A KEGG organism pathway
Organism: Corynebacterium resistens (Prokaryotes > Bacteria > Actinomycetota > Corynebacterium)
Genes are placed on KEGG's reference pathway by orthology. The organism may not use every step.

Reaction sequence 1:
1. D-Fructose 6-phosphate => D-Glucosamine 6-phosphate. L-Glutamine + D-Fructose 6-phosphate <=> L-Glutamate + D-Glucosamine 6-phosphate (R00768, EC 2.6.1.16). Catalysed by glutamine---fructose-6-phosphate transaminase (isomerizing): glmS (CRES_1825).
2. D-Glucosamine 6-phosphate <=> alpha-D-Glucosamine 1-phosphate. alpha-D-Glucosamine 1-phosphate <=> D-Glucosamine 6-phosphate (R02060, EC 5.4.2.10). Catalysed by phosphoglucosamine mutase: CRES_1831.
3. alpha-D-Glucosamine 1-phosphate => N-Acetyl-alpha-D-glucosamine 1-phosphate. Acetyl-CoA + alpha-D-Glucosamine 1-phosphate <=> CoA + N-Acetyl-alpha-D-glucosamine 1-phosphate (R05332, EC 2.3.1.157). Catalysed by bifunctional UDP-N-acetylglucosamine pyrophosphorylase / glucosamine-1-phosphate N-acetyltransferase: glmU (CRES_1628).
4. N-Acetyl-alpha-D-glucosamine 1-phosphate => UDP-N-acetyl-alpha-D-glucosamine. UTP + N-Acetyl-alpha-D-glucosamine 1-phosphate <=> Diphosphate + UDP-N-acetyl-alpha-D-glucosamine (R00416, EC 2.7.7.23). Catalysed by bifunctional UDP-N-acetylglucosamine pyrophosphorylase / glucosamine-1-phosphate N-acetyltransferase: glmU.
5. UDP-N-acetyl-alpha-D-glucosamine => UDP-N-acetyl-3-(1-carboxyvinyl)-D-glucosamine. Phosphoenolpyruvate + UDP-N-acetyl-alpha-D-glucosamine <=> UDP-N-acetyl-3-(1-carboxyvinyl)-D-glucosamine + Orthophosphate (R00660, EC 2.5.1.7). Catalysed by UDP-N-acetylglucosamine 1-carboxyvinyltransferase: murA (CRES_0093).
6. UDP-N-acetyl-3-(1-carboxyvinyl)-D-glucosamine => UDP-N-acetylmuramate. UDP-N-acetylmuramate + NAD+ <=> UDP-N-acetyl-3-(1-carboxyvinyl)-D-glucosamine + NADH + H+ (R03191, EC 1.3.1.98). Catalysed by UDP-N-acetylmuramate dehydrogenase: murB (CRES_1966). Alternatively: UDP-N-acetylmuramate + NADP+ <=> UDP-N-acetyl-3-(1-carboxyvinyl)-D-glucosamine + NADPH + H+ (R03192, EC 1.3.1.98). Catalysed by UDP-N-acetylmuramate dehydrogenase: murB.

Reaction sequence 2:
1. alpha-D-Glucose => alpha-D-Glucose 6-phosphate. ATP + alpha-D-Glucose <=> ADP + alpha-D-Glucose 6-phosphate (R01786, EC 2.7.1.2). Catalysed by glucokinase: glk (CRES_0770). Alternatively: Polyphosphate + alpha-D-Glucose <=> Polyphosphate + alpha-D-Glucose 6-phosphate (R02189, EC 2.7.1.63). Catalysed by polyphosphate glucokinase: ppgK (CRES_1177).
2. alpha-D-Glucose 6-phosphate <=> D-Glucose 1-phosphate. D-Glucose 1-phosphate <=> alpha-D-Glucose 6-phosphate (R00959, EC 5.4.2.2). Catalysed by phosphoglucomutase: pgm (CRES_0394).
3. D-Glucose 1-phosphate <=> UDP-glucose. UTP + D-Glucose 1-phosphate <=> Diphosphate + UDP-glucose (R00289, EC 2.7.7.9). Catalysed by UTP--glucose-1-phosphate uridylyltransferase: galU (CRES_1659).

Reaction sequence 3:
1. D-Fructose 6-phosphate <=> D-Mannose 6-phosphate. D-Mannose 6-phosphate <=> D-Fructose 6-phosphate (R00772, EC 5.3.1.8). Catalysed by mannose-6-phosphate isomerase: manA (CRES_1728).
2. D-Mannose 6-phosphate <=> D-Mannose 1-phosphate (R01818, EC 5.4.2.8). Catalysed by phosphomannomutase: pmmB (CRES_0387), pmmA (CRES_1729), pmmC (CRES_1767).
3. D-Mannose 1-phosphate <=> GDP-mannose. GTP + D-Mannose 1-phosphate <=> Diphosphate + GDP-mannose (R00885, EC 2.7.7.13). Catalysed by mannose-1-phosphate guanylyltransferase: CRES_1733.

Reaction sequence 4:
1. alpha-D-Galactose => alpha-D-Galactose 1-phosphate. ATP + alpha-D-Galactose <=> ADP + alpha-D-Galactose 1-phosphate (R01092, EC 2.7.1.6). Catalysed by galactokinase: galK (CRES_0195).
2. alpha-D-Galactose 1-phosphate <=> UDP-alpha-D-galactose. UDP-glucose + alpha-D-Galactose 1-phosphate <=> D-Glucose 1-phosphate + UDP-alpha-D-galactose (R00955, EC 2.7.7.12). Catalysed by UDPglucose--hexose-1-phosphate uridylyltransferase: galT (CRES_0194).

Reaction sequence 5:
1. UDP-glucose <=> UDP-alpha-D-galactose (R00291, EC 5.1.3.2). Catalysed by UDP-glucose 4-epimerase: galE (CRES_0598).
2. UDP-alpha-D-galactose <=> UDP-alpha-D-galactofuranose (R00505, EC 5.4.99.9). Catalysed by UDP-galactopyranose mutase: glf (CRES_0526).

Further reactions:
- UDP-glucose => UDP-glucuronate. UDP-glucose + H2O + 2 NAD+ <=> UDP-glucuronate + 2 NADH + 2 H+ (R00286, EC 1.1.1.22). Catalysed by UDPglucose 6-dehydrogenase: udgA (CRES_0596).
- UDP-N-acetyl-alpha-D-glucosamine <=> UDP-N-acetyl-D-mannosamine (R00420, EC 5.1.3.14). Catalysed by UDP-N-acetylglucosamine 2-epimerase (non-hydrolysing): CRES_0581.
- N-Acetyl-D-glucosamine => N-Acetyl-D-glucosamine 6-phosphate. Protein N(pi)-phospho-L-histidine + N-Acetyl-D-glucosamine <=> Protein histidine + N-Acetyl-D-glucosamine 6-phosphate (R05199, EC 2.7.1.193). Catalysed by sugar PTS system EIIA component: CRES_0298.
- Chitobiose => N-Acetyl-D-glucosamine. Chitobiose + H2O <=> 2 N-Acetyl-D-glucosamine (R00022, EC 3.2.1.52). Catalysed by beta-N-acetylhexosaminidase: CRES_0573.
- N-Acetylmuramate => N-Acetylmuramic acid 6-phosphate. N-Acetylmuramate + Protein N(pi)-phospho-L-histidine <=> N-Acetylmuramic acid 6-phosphate + Protein histidine (R08559, EC 2.7.1.192). Catalysed by sugar PTS system EIIA component: CRES_0298.
- alpha-D-Glucose 6-phosphate <=> beta-D-Fructose 6-phosphate (R02740, EC 5.3.1.9). Catalysed by glucose-6-phosphate isomerase: pgi (CRES_0367).
- alpha-D-Glucose 6-phosphate <=> D-Fructose 6-phosphate (R13199, EC 5.3.1.9). Catalysed by glucose-6-phosphate isomerase: pgi.
- D-Glucose 1-phosphate <=> ADP-glucose. ATP + D-Glucose 1-phosphate <=> Diphosphate + ADP-glucose (R00948, EC 2.7.7.27). Catalysed by glucose-1-phosphate adenylyltransferase: glgC (CRES_1458).
- D-Glucose 1-phosphate => dTDP-glucose. dTTP + D-Glucose 1-phosphate <=> Diphosphate + dTDP-glucose (R02328, EC 2.7.7.24). Catalysed by glucose-1-phosphate thymidylyltransferase: rmlA (CRES_1932).
- UDP-L-arabinose <=> UDP-L-arabinofuranose (R09009, EC 5.4.99.9). Catalysed by UDP-galactopyranose mutase: glf.
- D-Glucose => alpha-D-Glucose 6-phosphate. Protein N(pi)-phospho-L-histidine + D-Glucose <=> Protein histidine + alpha-D-Glucose 6-phosphate (R02738, EC 2.7.1.199). Catalysed by sugar PTS system EIIA component: CRES_0298.

This pathway is Amino sugar and nucleotide sugar metabolism - Corynebacterium resistens.
KEGG pathway crd00520
Class: Metabolism > Glycan biosynthesis and metabolism

Modules complete in this genome:
- UDP-Glc biosynthesis, Glc => UDP-Glc (M00549)
- UDP-Gal biosynthesis, Gal => UDP-Gal (M00554)
- UDP-GlcNAc biosynthesis, prokaryotes, Fru-6P => UDP-GlcNAc (M00909)
- UDP-MurNAc biosynthesis, Fru-6P => UDP-MurNAc (M00995)
- UDP-Galf biosynthesis, UDP-Glc => UDP-Galf (M01004)
- GDP-Man biosynthesis, Fru-6P => GDP-Man (M01000)
